A KEGG organism pathway
Organism: Roseobacter fucihabitans (Prokaryotes > Bacteria > Alphaproteobacteria > Roseobacter)
The steps and any description are KEGG's general ones. This genome's genes are matched to them by orthology.

## Interactions and regulation (reference wiring, genes placed by orthology)
Key: -> activation, -| inhibition, => induced expression, =| repressed expression, --- binding, -+- dissociation, ..> indirect effect, -/- lost interaction, ... state change.
Orthophosphate is linked to rcsC_2 (relation type not given)
rcsC_2 -> phoB (phosphorylation)
nreC =| frdA; frdB; ROLI_016440 [frdC]; ROLI_016450 [frdD]
Potassium cation is linked to envZ (relation type not given)
envZ -> ompR_1 (phosphorylation)
glnD -> glnB_1/glnB_2
glnB_1/glnB_2 -> glnL
glnL -> ntrC (phosphorylation)
ntrC => puuA_1 group (puuA_1, puuA_2, glnA_1, glnA_2, ipuC, glnT)
Nitrogen is linked to glnL and sasA_8 (relation type not given)
sasA_8 -> atoC (phosphorylation)
Succinate/(S)-Malate/L-Aspartate is linked to dctB (relation type not given)
sasA_1 -> creB (phosphorylation)
the complex of cheA + ROLI_000130 [mcp] group (ROLI_000130 [mcp], ROLI_014810 [mcp], ROLI_015890 [mcp], ROLI_042480 [mcp], ROLI_048350 [mcp]) + cheW -> cheY_1/cheY_2/ROLI_030120 [cheY]; cheB2/cheB_2 (phosphorylation)
cheB2/cheB_2 -| ROLI_000130 [mcp] group (demethylation)
cheR/cheB_2 -> ROLI_000130 [mcp] group (methylation)
rcsC_3 -> ROLI_020380 [chpT] (phosphorylation)
ROLI_020380 [chpT] -> ctrA (phosphorylation)
pleD is linked to 3',5'-Cyclic diGMP (relation type not given)
AI-2 is linked to luxP (relation type not given)
regB -> regA (phosphorylation)
regA => pucB; pufM group (pufM, pufL, pufA, pufB); puhA; cycM group (cycM, ROLI_002100 [CYC], ROLI_002610 [CYC], ROLI_038450 [CYC], ROLI_041320 [CYC], ROLI_041950 [CYC]); petA; petB; petC; fixN; ROLI_037080 [ccoO]; ROLI_037070 [ccoQ]; ccoP

## Genes
rcsC_2 (ROLI_020680): (GenBank) Sensor histidine kinase RcsC [K07636; EC 2.7.13.3]
phoB (ROLI_020740): (GenBank) Phosphate regulon transcriptional regulatory protein PhoB [K07657]
sphX (ROLI_020690): (GenBank) Protein SphX [K02040]
ROLI_043420: hypothetical protein [K02040]
envZ (ROLI_024350): (GenBank) Osmolarity sensor protein EnvZ [K07638; EC 2.7.13.3]
ompR_1 (ROLI_005420): (GenBank) Transcriptional regulatory protein OmpR [K07659]
degP (ROLI_008350): (GenBank) Periplasmic serine endoprotease DegP [K04771; EC 3.4.21.107]
ROLI_006130: hypothetical protein [K07810]
ROLI_000690: hypothetical protein [K02406]
motA (ROLI_038650): (GenBank) Motility protein [K02556]
arcA_2 (ROLI_042320): (GenBank) Aerobic respiration control protein ArcA [K07772]
ROLI_004600: hypothetical protein [K07793]
ROLI_009570: hypothetical protein [K07793]
ROLI_010050: hypothetical protein [K07793]
ROLI_016540: hypothetical protein [K07793]
ROLI_004610: hypothetical protein [K07794]
ROLI_004620: hypothetical protein [K07795]
ROLI_009590: hypothetical protein [K07795]
ROLI_010030: hypothetical protein [K07795]
ctaA (ROLI_021410): (GenBank) Heme [K02259; EC 1.17.99.9]
dnaA (ROLI_000010): (GenBank) Chromosomal replication initiator protein DnaA [K02313]
sasA_1 (ROLI_004920): (GenBank) Adaptive-response sensory-kinase SasA [K14980; EC 2.7.13.3]
creB (ROLI_004910): (GenBank) Transcriptional regulatory protein CreB [K14981]
nreC (ROLI_022580): (GenBank) Oxygen regulatory protein NreC [K07684]
frdA (ROLI_016460): (GenBank) Fumarate reductase flavoprotein subunit [K00244; EC 1.3.5.1]
frdB (ROLI_016430): (GenBank) Fumarate reductase iron-sulfur subunit [K00245; EC 1.3.5.1]
ROLI_016440: hypothetical protein [K00246]
ROLI_016450: hypothetical protein [K00247]
des (ROLI_002860): (GenBank) Fatty acid desaturase [K10255; EC 1.14.19.23, 1.14.19.45]
ROLI_025970: hypothetical protein [K02651]
ROLI_025980: hypothetical protein [K02651]
ROLI_025990: hypothetical protein [K02279]
sctC (ROLI_026000): (GenBank) Type 3 secretion system secretin [K02280]
ROLI_026020: hypothetical protein [K02282]
ROLI_026030: hypothetical protein [K02283; EC 7.4.2.8]
ROLI_026040: hypothetical protein [K12510]
ROLI_026050: hypothetical protein [K12511]
glnD (ROLI_036200): (GenBank) Bifunctional uridylyltransferase/uridylyl-removing enzyme [K00990; EC 2.7.7.59]
glnB_1 (ROLI_001820): (GenBank) Nitrogen regulatory protein P-II [K04751]
glnB_2 (ROLI_027730): (GenBank) Nitrogen regulatory protein P-II [K04751]
glnL (ROLI_021720): (GenBank) Sensory histidine kinase/phosphatase NtrB [K07708; EC 2.7.13.3]
ntrC (ROLI_021710): (GenBank) DNA-binding transcriptional regulator NtrC [K07712]
puuA_1 (ROLI_008050): (GenBank) Gamma-glutamylputrescine synthetase PuuA [K01915; EC 6.3.1.2]
puuA_2 (ROLI_008070): (GenBank) Gamma-glutamylputrescine synthetase PuuA [K01915; EC 6.3.1.2]
glnA_1 (ROLI_026690): (GenBank) Glutamine synthetase [K01915; EC 6.3.1.2]
glnA_2 (ROLI_027740): (GenBank) Glutamine synthetase [K01915; EC 6.3.1.2]
ipuC (ROLI_031410): (GenBank) Glutamate--isopropylamine ligase [K01915; EC 6.3.1.2]
glnT (ROLI_041750): (GenBank) Glutamine synthetase [K01915; EC 6.3.1.2]
sasA_8 (ROLI_021700): (GenBank) Adaptive-response sensory-kinase SasA [K13598; EC 2.7.13.3]
atoC (ROLI_021690): (GenBank) Regulatory protein AtoC [K13599]
thlA (ROLI_003450): (GenBank) Acetyl-CoA acetyltransferase [K00626; EC 2.3.1.9]
phaA_1 (ROLI_006990): (GenBank) Acetyl-CoA acetyltransferase [K00626; EC 2.3.1.9]
phaA_2 (ROLI_026880): (GenBank) Acetyl-CoA acetyltransferase [K00626; EC 2.3.1.9]
fadA (ROLI_032500): (GenBank) Putative acyltransferase [K00626; EC 2.3.1.9]
bktB (ROLI_045040): (GenBank) Beta-ketothiolase BktB [K00626; EC 2.3.1.9]
dctB (ROLI_023850): (GenBank) C4-dicarboxylate transport sensor protein DctB [K10125; EC 2.7.13.3]
cheR (ROLI_022110): (GenBank) Chemotaxis protein methyltransferase [K00575; EC 2.1.1.80]
cheB_2 (ROLI_019650): (GenBank) Protein-glutamate methylesterase/protein-glutamine glutaminase [K13924; EC 2.1.1.80, 3.1.1.61]
ROLI_000130: hypothetical protein [K03406]
ROLI_014810: hypothetical protein [K03406]
ROLI_015890: hypothetical protein [K03406]
ROLI_042480: hypothetical protein [K03406]
ROLI_048350: hypothetical protein [K03406]
cheW (ROLI_022100): (GenBank) Chemotaxis protein CheW [K03408]
cheA (ROLI_022090): (GenBank) Chemotaxis protein CheA [K03407; EC 2.7.13.3]
cheY_1 (ROLI_022080): (GenBank) Chemotaxis protein CheY [K03413]
cheY_2 (ROLI_022120): (GenBank) Chemotaxis protein CheY [K03413]
ROLI_030120: hypothetical protein [K03413]
cheB2 (ROLI_010530): (GenBank) Protein-glutamate methylesterase/protein-glutamine glutaminase 2 [K03412; EC 3.1.1.61, 3.5.1.44]
pleD (ROLI_014940): (GenBank) Response regulator PleD [K02488; EC 2.7.7.65]
rcsC_3 (ROLI_021230): (GenBank) Sensor histidine kinase RcsC [K13587; EC 2.7.13.3]
ROLI_020380: hypothetical protein [K13588]
ctrA (ROLI_023290): (GenBank) Cell cycle response regulator CtrA [K13584]
luxP (ROLI_003350): (GenBank) Autoinducer 2-binding periplasmic protein LuxP [K10910]
ROLI_004120: Lactate-binding periplasmic protein [K11688]
yiaO (ROLI_010860): (GenBank) 2,3-diketo-L-gulonate-binding periplasmic protein YiaO [K11688]
dctP_1 (ROLI_012970): (GenBank) Solute-binding protein [K11688]
ROLI_013320: hypothetical protein [K11688]
siaP_1 (ROLI_015310): (GenBank) Sialic acid-binding periplasmic protein SiaP [K11688]
ROLI_016780: Solute-binding protein [K11688]
ROLI_016870: Monocarboxylate 2-oxoacid-binding periplasmic protein [K11688]
dctP_2 (ROLI_019910): (GenBank) C4-dicarboxylate-binding periplasmic protein DctP [K11688]
ROLI_022560: Monocarboxylate 2-oxoacid-binding periplasmic protein [K11688]
ROLI_028090: hypothetical protein [K11688]
ROLI_028290: Solute-binding protein [K11688]
tsaT (ROLI_028380): (GenBank) Outer membrane transporter protein TsaT [K11688]
siaP_2 (ROLI_029850): (GenBank) Sialic acid-binding periplasmic protein SiaP [K11688]
ROLI_031420: Monocarboxylate 2-oxoacid-binding periplasmic protein [K11688]
ROLI_034890: hypothetical protein [K11688]
ROLI_036920: Solute-binding protein [K11688]
ROLI_038520: hypothetical protein [K11688]
ROLI_040060: hypothetical protein [K11688]
ROLI_041020: Solute-binding protein [K11688]
ROLI_004110: hypothetical protein [K11689]
ROLI_010840: hypothetical protein [K11689]
ROLI_012980: hypothetical protein [K11689]
ROLI_013300: hypothetical protein [K11689]
ROLI_015300: hypothetical protein [K11689]
ROLI_016790: hypothetical protein [K11689]
ROLI_016860: hypothetical protein [K11689]
dctQ (ROLI_019920): (GenBank) C4-dicarboxylate TRAP transporter small permease protein DctQ [K11689]
ROLI_028080: hypothetical protein [K11689]
teaB (ROLI_028280): (GenBank) Ectoine TRAP transporter small permease protein TeaB [K11689]
ROLI_028370: hypothetical protein [K11689]
ROLI_029840: hypothetical protein [K11689]
ROLI_031440: hypothetical protein [K11689]
ROLI_034900: hypothetical protein [K11689]
ROLI_036910: hypothetical protein [K11689]
ROLI_038510: hypothetical protein [K11689]
ROLI_040050: hypothetical protein [K11689]
ROLI_041030: hypothetical protein [K11689]
ROLI_004100: hypothetical protein [K11690]
siaT (ROLI_010850): (GenBank) Sialic acid TRAP transporter permease protein SiaT [K11690]
dctM_1 (ROLI_012990): (GenBank) C4-dicarboxylate TRAP transporter large permease protein DctM [K11690]
siaM_1 (ROLI_013310): (GenBank) Sialic acid TRAP transporter large permease protein SiaM [K11690]
siaM_2 (ROLI_015290): (GenBank) Sialic acid TRAP transporter large permease protein SiaM [K11690]
dctM_2 (ROLI_016800): (GenBank) C4-dicarboxylate TRAP transporter large permease protein DctM [K11690]
dctM_3 (ROLI_016850): (GenBank) C4-dicarboxylate TRAP transporter large permease protein DctM [K11690]
dctM_4 (ROLI_019930): (GenBank) C4-dicarboxylate TRAP transporter large permease protein DctM [K11690]
dctM_5 (ROLI_028070): (GenBank) C4-dicarboxylate TRAP transporter large permease protein DctM [K11690]
dctM_6 (ROLI_028270): (GenBank) C4-dicarboxylate TRAP transporter large permease protein DctM [K11690]
dctM_7 (ROLI_028360): (GenBank) C4-dicarboxylate TRAP transporter large permease protein DctM [K11690]
dctM_8 (ROLI_029830): (GenBank) C4-dicarboxylate TRAP transporter large permease protein DctM [K11690]
dctM_9 (ROLI_031430): (GenBank) C4-dicarboxylate TRAP transporter large permease protein DctM [K11690]
dctM_10 (ROLI_034910): (GenBank) C4-dicarboxylate TRAP transporter large permease protein DctM [K11690]
dctM_11 (ROLI_036900): (GenBank) C4-dicarboxylate TRAP transporter large permease protein DctM [K11690]
dctM_12 (ROLI_038500): (GenBank) C4-dicarboxylate TRAP transporter large permease protein DctM [K11690]
dctM_13 (ROLI_040040): (GenBank) C4-dicarboxylate TRAP transporter large permease protein DctM [K11690]
siaM_3 (ROLI_041040): (GenBank) Sialic acid TRAP transporter large permease protein SiaM [K11690]
glnQ_1 (ROLI_027650): (GenBank) Glutamine transport ATP-binding protein GlnQ [K10004; EC 7.4.2.1]
gltK (ROLI_027660): (GenBank) Glutamate/aspartate import permease protein GltK [K10002]
gltJ (ROLI_027670): (GenBank) Glutamate/aspartate import permease protein GltJ [K10003]
gltI_1 (ROLI_027680): (GenBank) Glutamate/aspartate import solute-binding protein [K10001]
crp_1 (ROLI_005600): (GenBank) CRP-like cAMP-activated global transcriptional regulator [K10914]
regB (ROLI_044130): (GenBank) Sensor histidine kinase RegB [K15011; EC 2.7.13.3]
regA (ROLI_044150): (GenBank) Photosynthetic apparatus regulatory protein RegA [K15012]
pucB (ROLI_021960): (GenBank) Light-harvesting protein B-800/850 beta chain [K08939]
pufM (ROLI_040840): (GenBank) Reaction center protein M chain [K08929]
pufL (ROLI_040850): (GenBank) Reaction center protein L chain [K08928]
pufA (ROLI_040860): (GenBank) Light-harvesting protein B-875 alpha chain [K08926]
pufB (ROLI_040870): (GenBank) Light-harvesting protein B-875 beta chain [K08927]
puhA (ROLI_002540): (GenBank) Reaction center protein H chain [K13991]
petA (ROLI_005570): (GenBank) Ubiquinol-cytochrome c reductase iron-sulfur subunit [K00411; EC 7.1.1.8]
petB (ROLI_005580): (GenBank) Cytochrome b [K00412]
petC (ROLI_005590): (GenBank) Cytochrome c1 [K00413]
ROLI_002100: Cytochrome c2 [K08738]
ROLI_002610: Cytochrome c-551 [K08738]
cycM (ROLI_037170): (GenBank) Cytochrome c-552 [K08738]
ROLI_038450: hypothetical protein [K08738]
ROLI_041320: hypothetical protein [K08738]
ROLI_041950: hypothetical protein [K08738]
fixN (ROLI_037090): (GenBank) Cytochrome c oxidase subunit 1, bacteroid [K00404; EC 7.1.1.9]
ROLI_037080: hypothetical protein [K00405]
ROLI_037070: hypothetical protein [K00407]
ccoP (ROLI_037060): (GenBank) Cbb3-type cytochrome c oxidase subunit CcoP [K00406]
bepC_2 (ROLI_025390): (GenBank) Outer membrane efflux protein BepC [K12340]
ROLI_024800: hypothetical protein [K01991]
ROLI_045150: hypothetical protein [K01991]

The pathway described above: Two-component system - Roseobacter fucihabitans
KEGG pathway rfu02020
Class: Environmental Information Processing > Signal transduction
